One subsystem of EMBL GEMs Jeotgalicoccus halophilus CGMCC 1 8911, a genome-scale metabolic model of Jeotgalicoccus halophilus CGMCC 1 8911: 3 reactions and 2 genes.
The model file names no subsystems; reactions are grouped by the subsystem or pathway that their identifiers have in BiGG, VMH, KEGG or MetaCyc, so a group may be only a fragment of its pathway.

reaction | equation | compartment | EC | gene rule | PMID
Dihydroneopterin aldolase | Dihydroneopterin => Glycolaldehyde + 2 Amino 4 hydroxy 6 hydroxymethyl 7 8 dihydropteridine | cytosol | - | WP_092598076.1 | -
Dihydropteroate synthase | 4-Aminobenzoate + 2 Amino 4 hydroxy 6 hydroxymethyl 7 8 dihydropteridine => Dihydropteroate + H2O | cytosol | - | - | -
PABB | Chorismate + Ammonium => 4-amino-4-deoxychorismate + H2O | cytosol | 2.6.1.85 | WP_092596945.1 | -

Genes: WP_092598076.1, WP_092596945.1

Subsystem: Folate biosynthesis